Heme O biosynthesis in Nocardioides flavescens

Class: Porphyrin-containing compound metabolism. Proteins placed by automatic annotation (unreviewed entries).

Sub-pathway: heme O from protoheme
Step 1 of 1: heme o synthase (EC 2.5.1.141). Genes: ctaB (GRQ65_04055, A0A6L7EQ47)
  heme b + (2E,6E)-farnesyl diphosphate + H2O = Fe(II)-heme o + diphosphate [RHEA:28070]
